Organism: Cucumis sativus
Source: MapMan bin assignment (MapMan store resource 536)

Genes assigned to this bin (1):
- yp_247637.1

MapMan bin: Protein biosynthesis > organelle machinery > plastidial ribosome biogenesis > large ribosomal subunit proteome > component uL16c
Identifier: 17.6.2.2.14
Parent bin: Protein biosynthesis > organelle machinery > plastidial ribosome biogenesis > large ribosomal subunit proteome
